# Solute transport > primary active transport > V-type ATPase complex > peripheral V1 subcomplex > subunit E

Organism: Beta vulgaris subsp. vulgaris
Source: MapMan bin assignment (MapMan store resource 534)

Genes assigned to this bin (2):
- bv5_099500_tzkz
- bv7_156680_cnmy

Identifier: 24.1.1.2.5
Parent bin: Solute transport > primary active transport > V-type ATPase complex > peripheral V1 subcomplex
